Coenzyme metabolism > tetrapyrrol biosynthesis > siroheme biosynthesis > uroporphyrinogen III methyltransferase
Avicennia marina, MapMan bin assignment (PLAZA 5.0)

Identifier: 7.12.3.1
Parent bin: Coenzyme metabolism > tetrapyrrol biosynthesis > siroheme biosynthesis

Genes assigned to this bin (3):
- MSTRG.20610
- MSTRG.17019
- MSTRG.17060
